A KEGG organism pathway
Organism: Rhizobium grahamii (Prokaryotes > Bacteria > Alphaproteobacteria > Rhizobium)
The steps and any description are KEGG's general ones. This genome's genes are matched to them by orthology.

Reaction sequence 1
(1) Acetyl-CoA + Oxaloacetate <=> Citrate. Citrate + CoA <=> Acetyl-CoA + H2O + Oxaloacetate (R00351, EC 2.3.3.1). Catalysed by citrate synthase: gltA (FZ934_06040), FZ934_06550.
(2) Citrate <=> cis-Aconitate. Citrate <=> cis-Aconitate + H2O (R01325, EC 4.2.1.3). Catalysed by aconitate hydratase 2 / 2-methylisocitrate dehydratase: FZ934_22290; aconitate hydratase A / 2-methylisocitrate dehydratase: acnA (FZ934_15390).
(3) cis-Aconitate <=> Isocitrate. Isocitrate <=> cis-Aconitate + H2O (R01900, EC 4.2.1.3). Catalysed by aconitate hydratase 2 / 2-methylisocitrate dehydratase: FZ934_22290; aconitate hydratase A / 2-methylisocitrate dehydratase: acnA.
(4) Isocitrate => Glyoxylate. Isocitrate <=> Succinate + Glyoxylate (R00479, EC 4.1.3.1). Catalysed by isocitrate/methylisocitrate lyase: aceA (FZ934_00815).
(5) Acetyl-CoA + Glyoxylate <=> (S)-Malate. (S)-Malate + CoA <=> Acetyl-CoA + H2O + Glyoxylate (R00472, EC 2.3.3.9). Catalysed by malate synthase: FZ934_16635.
(6) (S)-Malate <=> Oxaloacetate. (S)-Malate + NAD+ <=> Oxaloacetate + NADH + H+ (R00342, EC 1.1.1.37). Catalysed by malate dehydrogenase: mdh (FZ934_15125).

Reaction sequence 2
(1) Propanoyl-CoA => (S)-Methylmalonyl-CoA. ATP + Propanoyl-CoA + HCO3- <=> ADP + Orthophosphate + (S)-Methylmalonyl-CoA (R01859, EC 6.4.1.3). Catalysed by propionyl-CoA carboxylase alpha subunit: FZ934_06915; propionyl-CoA carboxylase beta subunit: FZ934_06950; acetyl-CoA/propionyl-CoA/long-chain acyl-CoA carboxylase, biotin carboxylase, biotin carboxyl carrier protein: FZ934_19180, FZ934_27840.
(2) (S)-Methylmalonyl-CoA => (R)-Methylmalonyl-CoA. (R)-Methylmalonyl-CoA <=> (S)-Methylmalonyl-CoA (R02765, EC 5.1.99.1). Catalysed by methylmalonyl-CoA/ethylmalonyl-CoA epimerase: mce (FZ934_05000).
(3) (R)-Methylmalonyl-CoA <=> Succinyl-CoA (R00833, EC 5.4.99.2). Catalysed by methylmalonyl-CoA mutase: scpA (FZ934_20060).

Further reactions
Acetyl-CoA => Acetoacetyl-CoA. 2 Acetyl-CoA <=> CoA + Acetoacetyl-CoA (R00238, EC 2.3.1.9). Catalysed by acetyl-CoA C-acetyltransferase: FZ934_00190, FZ934_15805, FZ934_27385.
Acetoacetyl-CoA => (R)-3-Hydroxybutanoyl-CoA. (R)-3-Hydroxybutanoyl-CoA + NADP+ <=> Acetoacetyl-CoA + NADPH + H+ (R01977, EC 1.1.1.36). Catalysed by acetoacetyl-CoA reductase: FZ934_15810.
(2S)-Ethylmalonyl-CoA <=> (2R)-Ethylmalonyl-CoA (R09979, EC 5.1.99.1). Catalysed by methylmalonyl-CoA/ethylmalonyl-CoA epimerase: mce.
2-Phosphoglycolate => Glycolate. 2-Phosphoglycolate + H2O <=> Glycolate + Orthophosphate (R01334, EC 3.1.3.18). Catalysed by phosphoglycolate phosphatase: FZ934_01315, FZ934_06885, FZ934_06965.
Glycolate + Oxygen <=> Glyoxylate + Hydrogen peroxide (R00475, EC 1.1.3.15). Catalysed by glycolate dehydrogenase FAD-linked subunit: FZ934_01095; glycolate dehydrogenase FAD-binding subunit: FZ934_01100; glycolate dehydrogenase iron-sulfur subunit: glcF (FZ934_01105).
Hydrogen peroxide => Oxygen. 2 Hydrogen peroxide <=> Oxygen + 2 H2O (R00009, EC 1.11.1.6). Catalysed by catalase: FZ934_10025, FZ934_12385.
Glycine => L-Serine. 5,10-Methylenetetrahydrofolate + Glycine + H2O <=> Tetrahydrofolate + L-Serine (R00945, EC 2.1.2.1). Catalysed by glycine hydroxymethyltransferase: FZ934_04130.
Hydroxypyruvate => D-Glycerate. D-Glycerate + NAD+ <=> Hydroxypyruvate + NADH + H+ (R01388, EC 1.1.1.26). Catalysed by glyoxylate reductase: FZ934_16745.
Glycine => Ammonia. Glycine + Tetrahydrofolate + NAD+ <=> 5,10-Methylenetetrahydrofolate + Ammonia + CO2 + NADH + H+ (R01221, EC 1.4.1.27). Catalysed by dihydrolipoyl dehydrogenase: lpdA (FZ934_06100), FZ934_15085, lpdA (FZ934_27360); glycine cleavage system T protein (aminomethyltransferase): gcvT (FZ934_06985); glycine cleavage system H protein: gcvH (FZ934_06990).
Oxalate => Formate. Oxalate <=> Formate + CO2 (R00522, EC 4.1.1.2). Catalysed by oxalate decarboxylase: FZ934_19410, FZ934_25695.
Formate <=> CO2. Formate + NAD+ <=> H+ + CO2 + NADH (R00519, EC 1.17.1.9). Catalysed by formate dehydrogenase major subunit: FZ934_14995; formate dehydrogenase iron-sulfur subunit: FZ934_15000; formate dehydrogenase subunit delta: FZ934_14985; formate dehydrogenase subunit gamma: FZ934_15005.
Glycolate => Glyoxylate. Glycolate + Acceptor <=> Glyoxylate + Reduced acceptor (R00476, EC 1.1.99.14). Catalysed by glycolate dehydrogenase FAD-linked subunit: FZ934_01095; glycolate dehydrogenase FAD-binding subunit: FZ934_01100; glycolate dehydrogenase iron-sulfur subunit: glcF.
Glycolate <=> Glyoxylate. Glycolate + NAD+ <=> Glyoxylate + NADH + H+ (R00717, EC 1.1.1.26). Catalysed by glyoxylate reductase: FZ934_16745.
L-Glutamate => L-Glutamine. ATP + L-Glutamate + Ammonia <=> ADP + Orthophosphate + L-Glutamine (R00253, EC 6.3.1.2). Catalysed by glutamine synthetase: FZ934_00785, FZ934_03265, glnA (FZ934_07465), FZ934_09405, FZ934_25195.
Hydroxypyruvate <=> 2-Hydroxy-3-oxopropanoate (R01394, EC 5.3.1.22). Catalysed by hydroxypyruvate isomerase: FZ934_08800, FZ934_23370.
D-Glycerate <=> 2-Hydroxy-3-oxopropanoate. D-Glycerate + NAD+ <=> 2-Hydroxy-3-oxopropanoate + NADH + H+ (R01745, EC 1.1.1.60). Catalysed by 2-hydroxy-3-oxopropionate reductase: FZ934_11680.
D-Glycerate <=> 2-Hydroxy-3-oxopropanoate. D-Glycerate + NADP+ <=> 2-Hydroxy-3-oxopropanoate + NADPH + H+ (R01747, EC 1.1.1.60). Catalysed by 2-hydroxy-3-oxopropionate reductase: FZ934_11680.
D-Glycerate => 2-Phospho-D-glycerate. D-Glycerate + ATP <=> 2-Phospho-D-glycerate + ADP (R08572, EC 2.7.1.165). Catalysed by glycerate 2-kinase: FZ934_25985.
Acetate => Acetyl-CoA. ATP + Acetate + CoA <=> AMP + Diphosphate + Acetyl-CoA (R00235, EC 6.2.1.1). Catalysed by acetyl-CoA synthetase: FZ934_14770.
4-Hydroxy-2-oxoglutarate <=> Pyruvate + Glyoxylate (R00470, EC 4.1.3.42). Catalysed by 2-dehydro-3-deoxyphosphogluconate aldolase / (4S)-4-hydroxy-2-oxoglutarate aldolase: FZ934_13915.
N-Formylderivatives => Formate. Formamide + H2O <=> Formate + Ammonia (R00524, EC 3.5.1.49). Catalysed by formamidase: FZ934_06715.
N-Formylderivatives => Formate. N-Formyl-L-glutamate + H2O <=> Formate + L-Glutamate (R00525, EC 3.5.1.68). Catalysed by N-formylglutamate deformylase: hutG (FZ934_21025).
N-Formylderivatives => Formate. 10-Formyltetrahydrofolate + H2O <=> Formate + Tetrahydrofolate (R00944, EC 3.5.1.10). Catalysed by formyltetrahydrofolate deformylase: purU (FZ934_17155), purU (FZ934_26670).

Other genes on the map
FZ934_17515: glyoxylate/hydroxypyruvate reductase

Name of this pathway: Glyoxylate and dicarboxylate metabolism - Rhizobium grahamii
KEGG pathway rgr00630
Class: Metabolism > Carbohydrate metabolism

Modules complete in this genome
Glyoxylate cycle (M00012)
Propanoyl-CoA metabolism, propanoyl-CoA => succinyl-CoA (M00741)
